# Vesicle trafficking > exocytic trafficking > Exocyst complex > component EXO70

Organism: Brassica oleracea
Source: MapMan bin assignment (PLAZA 5.0)

Genes assigned to this bin (40):
BolC3t21101H, BolC3t13879H, BolC6t38595H, BolC8t50662H, BolC9t56785H, BolC9t58088H, BolC3t21516H, BolC3t13185H, BolC3t13233H, BolC5t34504H, BolC4t22434H, BolC2t07324H, BolC4t22439H, BolC2t08120H, BolC1t00729H, BolC3t13795H, BolC2t07447H, BolC8t47348H, BolC4t27305H, BolC1t05448H, BolC4t22438H, BolC5t34031H, BolC5t29281H, BolC7t44350H, BolC6t36473H,
BolC9t60067H, BolC4t25287H, BolC6t35785H, BolC9t60068H, BolC7t45000H, BolC4t23761H, BolC9t59150H, BolC4t22437H, BolC2t11617H, BolC4t22440H, BolC3t16626H, BolC5t29347H, BolC2t06598H, BolC4t28223H, BolC9t59233H

Identifier: 22.5.1.1
Parent bin: Vesicle trafficking > exocytic trafficking > Exocyst complex
